XMP biosynthesis via salvage pathway in Sphingobacterium athyrii

Class: Purine metabolism. Proteins placed by automatic annotation (unreviewed entries).

Sub-pathway: XMP from xanthine
Step 1 of 1: xanthine phosphoribosyltransferase (EC 2.4.2.22). Genes: xpt (DCO56_10380, A0A363NXD1)
  XMP + diphosphate = xanthine + 5-phospho-alpha-D-ribose 1-diphosphate [RHEA:10800]
